Regulon: Bradi3g33957 targets
Species: Brachypodium distachyon
Database: PlantRegMap
Method: promoter scan with the factor's binding motif, no further support

Genes with the motif in their promoter (519):
Bradi2g56767, Bradi4g03655, Bradi1g28055, Bradi2g07497, Bradi3g48320, Bradi3g22070, Bradi1g66270, Bradi4g29131, Bradi4g35910, Bradi3g51630, Bradi4g25151, Bradi1g56100, Bradi4g30681, Bradi4g06533, Bradi4g29390, Bradi2g23664, Bradi4g29326, Bradi1g35835, Bradi5g00710, Bradi3g07432, Bradi1g78530, Bradi4g14279, Bradi5g23984, Bradi1g46630, Bradi2g00550,
Bradi4g10197, Bradi2g27286, Bradi1g08960, Bradi1g12150, Bradi3g40330, Bradi1g25260, Bradi1g29840, Bradi1g49310, Bradi3g38240, Bradi1g48432, Bradi5g16280, Bradi1g27220, Bradi3g55900, Bradi3g39235, Bradi1g75410, Bradi2g04729, Bradi1g24402, Bradi1g53690, Bradi2g14530, Bradi1g39185, Bradi2g42858, Bradi4g30860, Bradi2g28880, Bradi2g62140, Bradi1g45727,
Bradi1g38112, Bradi1g66896, Bradi1g04650, Bradi1g02310, Bradi4g09567, Bradi3g04360, Bradi2g11591, Bradi4g15010, Bradi1g06150, Bradi5g26140, Bradi1g53012, Bradi3g48886, Bradi3g27550, Bradi1g57670, Bradi3g37880, Bradi2g32410, Bradi5g00447, Bradi1g77360, Bradi3g38179, Bradi5g00630, Bradi5g13613, Bradi2g36030, Bradi3g52807, Bradi1g63083, Bradi5g12757,
Bradi2g31645, Bradi3g45405, Bradi4g07060, Bradi4g44380, Bradi1g78766, Bradi4g02260, Bradi2g22590, Bradi3g19040, Bradi1g10090, Bradi4g09013, Bradi3g35377, Bradi4g07997, Bradi5g13830, Bradi2g39115, Bradi3g29350, Bradi2g47177, Bradi1g27230, Bradi1g77177, Bradi5g02490, Bradi3g09704, Bradi1g71372, Bradi2g61050, Bradi1g72100, Bradi1g44460, Bradi3g15505,
Bradi1g22642, Bradi3g54052, Bradi2g46840, Bradi2g23490, Bradi2g39230, Bradi3g51315, Bradi1g23240, Bradi2g10623, Bradi1g16660, Bradi5g13823, Bradi2g04760, Bradi4g27805, Bradi5g25113, Bradi2g01290, Bradi4g19670, Bradi1g31920, Bradi1g42780, Bradi2g56414, Bradi2g05410, Bradi2g49945, Bradi2g58100, Bradi1g70871, Bradi3g31787, Bradi2g14240, Bradi5g20330,
Bradi3g16710, Bradi3g41735, Bradi1g42785, Bradi4g35720, Bradi4g41270, Bradi2g16500, Bradi2g05080, Bradi2g41010, Bradi3g06847, Bradi4g13403, Bradi2g01590, Bradi3g29740, Bradi3g26944, Bradi3g10485, Bradi1g63003, Bradi3g25528, Bradi2g36612, Bradi1g43607, Bradi3g18312, Bradi5g23656, Bradi1g63967, Bradi4g45416, Bradi3g58295, Bradi1g09260, Bradi3g01277,
Bradi2g12540, Bradi3g43601, Bradi1g04020, Bradi2g49912, Bradi3g07740, Bradi1g60996, Bradi3g21471, Bradi3g07755, Bradi4g24974, Bradi4g08357, Bradi3g09532, Bradi3g13220, Bradi2g43210, Bradi1g27880, Bradi1g77080, Bradi1g76366, Bradi4g23944, Bradi5g19810, Bradi1g13560, Bradi2g17883, Bradi1g36330, Bradi3g10411, Bradi4g02430, Bradi2g40740, Bradi3g53601,
Bradi2g24280, Bradi3g20045, Bradi1g45806, Bradi2g40890, Bradi3g06120, Bradi3g26820, Bradi5g20326, Bradi1g78640, Bradi3g28302, Bradi3g22687, Bradi4g19730, Bradi3g26252, Bradi2g48540, Bradi4g28380, Bradi3g31541, Bradi2g21924, Bradi3g30757, Bradi2g05567, Bradi3g30510, Bradi4g10003, Bradi2g25370, Bradi1g74910, Bradi1g15745, Bradi1g69090, Bradi3g52367,
Bradi4g05580, Bradi2g41473, Bradi2g22150, Bradi1g76195, Bradi3g15740, Bradi3g15160, Bradi4g10101, Bradi2g50395, Bradi5g22836, Bradi3g55495, Bradi3g22550, Bradi3g04310, Bradi1g45120, Bradi2g39911, Bradi4g44667, Bradi5g02430, Bradi1g30420, Bradi1g58415, Bradi1g59620, Bradi2g40156, Bradi2g42508, Bradi3g32215, Bradi1g30310, Bradi4g28633, Bradi2g51696,
Bradi3g14540, Bradi3g26880, Bradi2g52700, Bradi5g11280, Bradi3g08651, Bradi1g05817, Bradi3g29490, Bradi2g10723, Bradi1g64240, Bradi3g58750, Bradi2g01301, Bradi4g41117, Bradi3g15730, Bradi5g21980, Bradi2g59096, Bradi1g19880, Bradi2g37672, Bradi1g39191, Bradi3g11568, Bradi1g58960, Bradi2g61860, Bradi4g10290, Bradi3g21782, Bradi3g41270, Bradi1g60390,
Bradi1g30247, Bradi2g05763, Bradi1g38687, Bradi3g30152, Bradi2g61990, Bradi2g10656, Bradi3g28507, Bradi2g17906, Bradi1g53720, Bradi2g03170, Bradi3g12760, Bradi3g20512, Bradi4g34220, Bradi1g11876, Bradi3g55639, Bradi5g23260, Bradi3g06922, Bradi1g34519, Bradi1g07051, Bradi2g38870, Bradi4g02940, Bradi2g02810, Bradi3g39240, Bradi2g03006, Bradi3g17942,
Bradi1g06210, Bradi3g44800, Bradi3g20830, Bradi2g13422, Bradi4g33315, Bradi1g44890, Bradi2g10754, Bradi1g78340, Bradi4g31790, Bradi3g06175, Bradi1g27841, Bradi2g05620, Bradi1g38310, Bradi3g23290, Bradi1g78050, Bradi1g63685, Bradi2g27652, Bradi3g53880, Bradi4g33275, Bradi1g31193, Bradi5g18040, Bradi1g22530, Bradi5g03816, Bradi3g00840, Bradi1g46382,
Bradi1g33570, Bradi2g15550, Bradi1g47686, Bradi1g51620, Bradi1g52050, Bradi1g64290, Bradi1g64226, Bradi4g12785, Bradi1g57400, Bradi2g32905, Bradi1g47501, Bradi1g30090, Bradi4g39219, Bradi4g11747, Bradi1g39218, Bradi3g10920, Bradi3g04773, Bradi5g12334, Bradi2g59247, Bradi2g03061, Bradi3g46007, Bradi4g44970, Bradi1g35653, Bradi3g59690, Bradi1g57675,
Bradi1g17270, Bradi3g06990, Bradi3g28583, Bradi3g59120, Bradi4g27704, Bradi1g66870, Bradi4g44400, Bradi2g27280, Bradi3g01901, Bradi1g08545, Bradi1g74060, Bradi1g63422, Bradi1g57190, Bradi1g60391, Bradi1g55170, Bradi1g53260, Bradi3g27492, Bradi1g66100, Bradi3g55905, Bradi3g53610, Bradi1g34566, Bradi1g23910, Bradi4g22750, Bradi5g23100, Bradi1g09583,
Bradi4g39000, Bradi1g70100, Bradi4g00840, Bradi2g57946, Bradi3g45310, Bradi3g44260, Bradi5g06207, Bradi4g34662, Bradi1g64910, Bradi4g06310, Bradi4g39736, Bradi1g10230, Bradi1g26757, Bradi1g03185, Bradi3g11019, Bradi3g27813, Bradi2g35014, Bradi2g28886, Bradi5g23660, Bradi1g56595, Bradi4g06700, Bradi5g09334, Bradi1g68487, Bradi1g30651, Bradi1g48670,
Bradi2g51255, Bradi3g48795, Bradi5g17770, Bradi1g76890, Bradi3g06860, Bradi3g59700, Bradi2g03970, Bradi2g53368, Bradi2g55213, Bradi4g06556, Bradi1g68680, Bradi1g24140, Bradi5g18250, Bradi4g14496, Bradi5g27630, Bradi3g56540, Bradi3g30350, Bradi4g36050, Bradi2g08990, Bradi2g60150, Bradi4g12200, Bradi4g14497, Bradi4g10295, Bradi4g21585, Bradi4g33495,
Bradi1g11740, Bradi1g52220, Bradi4g33340, Bradi4g35913, Bradi2g08702, Bradi4g35162, Bradi1g68090, Bradi3g16450, Bradi4g15090, Bradi1g37629, Bradi2g36350, Bradi1g37880, Bradi4g24228, Bradi1g27332, Bradi2g39880, Bradi4g15030, Bradi4g41127, Bradi4g28165, Bradi2g43140, Bradi1g49940, Bradi3g00507, Bradi3g48747, Bradi3g13710, Bradi3g20020, Bradi3g37393,
Bradi2g03004, Bradi2g09966, Bradi5g14240, Bradi2g00511, Bradi5g18470, Bradi3g21096, Bradi1g04330, Bradi3g48590, Bradi3g40630, Bradi2g26107, Bradi1g25130, Bradi1g17940, Bradi4g00560, Bradi2g60380, Bradi3g41920, Bradi1g28945, Bradi4g36440, Bradi2g03980, Bradi1g70360, Bradi2g03265, Bradi5g17010, Bradi2g62090, Bradi1g52730, Bradi3g36610, Bradi1g68505,
Bradi5g07870, Bradi2g11692, Bradi2g09236, Bradi4g02000, Bradi4g20620, Bradi1g70526, Bradi1g57841, Bradi1g65238, Bradi3g40385, Bradi3g18781, Bradi2g57680, Bradi1g11757, Bradi5g27057, Bradi4g21580, Bradi1g20620, Bradi5g08864, Bradi4g04656, Bradi3g34618, Bradi1g16630, Bradi3g09296, Bradi3g12627, Bradi4g23716, Bradi1g72856, Bradi1g32540, Bradi1g52525,
Bradi3g36840, Bradi1g58390, Bradi4g23625, Bradi4g23780, Bradi4g37203, Bradi4g21741, Bradi5g09180, Bradi1g58970, Bradi3g10925, Bradi2g02623, Bradi3g38487, Bradi1g28726, Bradi2g58016, Bradi4g36910, Bradi4g08851, Bradi5g12697, Bradi1g70110, Bradi3g20922, Bradi3g35240, Bradi5g24110, Bradi2g25790, Bradi5g04630, Bradi5g03651, Bradi1g57570, Bradi4g01350,
Bradi1g30020, Bradi3g16812, Bradi1g67810, Bradi5g16457, Bradi3g40750, Bradi1g77460, Bradi1g16750, Bradi1g42544, Bradi4g22018, Bradi2g16490, Bradi2g44081, Bradi2g40840, Bradi2g07826, Bradi1g45537, Bradi4g10433, Bradi2g42160, Bradi4g34320, Bradi3g43635, Bradi1g58255
